Quorum sensing - Alteromonas mediterranea U8
KEGG pathway amao02024
Organism: Alteromonas mediterranea U8 (Prokaryotes > Bacteria > other Gammaproteobacteria > Alteromonas)
Genes are placed on KEGG's reference pathway by orthology. The organism may not use every step.
Class: Cellular Processes > Cellular community - prokaryotes

Quorum sensing (QS) is a regulatory system that allows bacteria to share information about cell density and adjust gene expression accordingly. All QS bacteria produce and release chemical signal molecules called autoinducers (AIs) that increase in concentration as a function of cell density. The most commonly studied AIs belong to one of the following three categories: acylated homoserine lactones, also referred to as AI-1, used by Gram-negative bacteria; peptide signals, used by Gram-positive bacteria; and AI-2, used by both Gram-negative and Gram-positive bacteria. QS can be divided into at least 4 steps: production of AIs by the bacterial cell; release of AIs, either actively or passively, into the surrounding environment; recognition of AIs by specific receptors; and leading to changes in gene regulation once they exceed a threshold concentration. The processes controlled by QS include virulence, competence, conjugation, antibiotic production, motility, sporulation, and biofilm formation.

Interactions and regulation (reference wiring, genes placed by orthology):
* I634_06555 [glrK] activates I634_06565 [glrR] by phosphorylation.
* I634_12185 [crp]/I634_16590 [crp] induces expression of I634_17920 [zur].

Genes:
* I634_17865: RNA-binding protein Hfq [K03666]
* I634_07015: anthranilate synthase component I [K01657; EC 4.1.3.27]
* I634_07010: glutamine amido-transferase [K01658; EC 4.1.3.27]
* I634_04875: rhamnosyltransferase [K12990; EC 2.4.1.-]
* I634_06505: phospho-2-dehydro-3-deoxyheptonate aldolase [K01626; EC 2.5.1.54]
* I634_06865: phospho-2-dehydro-3-deoxyheptonate aldolase [K01626; EC 2.5.1.54]
* I634_06555: two-component system sensor kinase [K07711; EC 2.7.13.3]
* I634_06565: two-component system response regulator [K07715]
* I634_17560: glutamate decarboxylase [K01580; EC 4.1.1.15]
* I634_15495: signal peptide prediction [K02055]
* I634_04305: extracellular ligand-binding receptor [K01999]
* I634_03870: long-chain-fatty-acid--CoA ligase [K01897; EC 6.2.1.3]
* I634_11495: AMP-binding protein [K01897; EC 6.2.1.3]
* I634_12205: acyl-CoA synthase [K01897; EC 6.2.1.3]
* I634_12445: acyl-CoA synthetase [K01897; EC 6.2.1.3]
* I634_12185: cyclic nucleotide-binding protein [K10914]
* I634_16590: cAMP-binding protein - catabolite protein activator and regulatory subunit of cAMP-dependent protein kinase [K10914]
* I634_17920: ferric uptake regulator family protein [K09823]
* I634_00975: GTP cyclohydrolase II [K01497; EC 3.5.4.25]
* I634_12820: Riboflavin biosynthesis protein RibD [K11752; EC 3.5.4.26, 1.1.1.193]
* I634_04365: NodT family RND efflux system outer membrane lipoprotein [K18139]
* I634_19340: inner membrane protein [K03217]
* I634_04275: bifunctional preprotein translocase subunit SecD/SecF [K12257]
* I634_05790: preprotein translocase subunit SecE [K03073]
* I634_09105: protein-export membrane protein secG [K03075]
* secY (I634_17040): preprotein translocase subunit SecY [K03076]
* yajC (I634_13335): preprotein translocase subunit YajC [K03210]
* I634_14600: preprotein translocase subunit SecA [K03070; EC 7.4.2.8]
* I634_02670: preprotein translocase subunit SecB [K03071]
* I634_06405: signal recognition particle protein [K03106; EC 3.6.5.4]
